# Lipid metabolism > glycerolipid metabolism > phosphatidylcholine biosynthesis > phosphotidyl-base N-methyltransferase

Organism: Glycine max
Source: MapMan bin assignment (MapMan store resource 533)

Genes assigned to this bin (2):
- LOC100527804 (uncharacterized LOC100527804)
- PLMT (phospholipid N-methyltransferase)

Identifier: 5.2.5.2
Parent bin: Lipid metabolism > glycerolipid metabolism > phosphatidylcholine biosynthesis
